A KEGG organism pathway
Organism: Fusobacterium nucleatum subsp. nucleatum ATCC 25586 (Prokaryotes > Bacteria > Fusobacteriota > Fusobacterium)
Genes are placed on KEGG's reference pathway by orthology. The organism may not use every step.

[Reaction sequence 1]
Step 1: D-Galactose <=> alpha-D-Galactose (R10619, EC 5.1.3.3). Catalysed by aldose 1-epimerase: FN1707.
Step 2: alpha-D-Galactose => alpha-D-Galactose 1-phosphate. ATP + alpha-D-Galactose <=> ADP + alpha-D-Galactose 1-phosphate (R01092, EC 2.7.1.6). Catalysed by galactokinase: FN2107.
Step 3: alpha-D-Galactose 1-phosphate + UDP-glucose <=> UDP-alpha-D-galactose + D-Glucose 1-phosphate. UDP-glucose + alpha-D-Galactose 1-phosphate <=> D-Glucose 1-phosphate + UDP-alpha-D-galactose (R00955, EC 2.7.7.12). Catalysed by UDPglucose--hexose-1-phosphate uridylyltransferase: FN2108.
Step 4: UDP-alpha-D-galactose <=> UDP-glucose. UDP-glucose <=> UDP-alpha-D-galactose (R00291, EC 5.1.3.2). Catalysed by UDP-glucose 4-epimerase: FN2109, FN0378.

[Further reactions]
- D-Tagatose 6-phosphate <=> D-Tagatose 1,6-bisphosphate. D-Tagatose 6-phosphate + ATP <=> D-Tagatose 1,6-bisphosphate + ADP (R03236, EC 2.7.1.11). Catalysed by 6-phosphofructokinase 1: FN0410.
- D-Tagatose 6-phosphate <=> D-Tagatose 1,6-bisphosphate. CTP + D-Tagatose 6-phosphate <=> CDP + D-Tagatose 1,6-bisphosphate (R03237, EC 2.7.1.11). Catalysed by 6-phosphofructokinase 1: FN0410.
- D-Tagatose 6-phosphate <=> D-Tagatose 1,6-bisphosphate. UTP + D-Tagatose 6-phosphate <=> UDP + D-Tagatose 1,6-bisphosphate (R03238, EC 2.7.1.11). Catalysed by 6-phosphofructokinase 1: FN0410.
- D-Tagatose 6-phosphate <=> D-Tagatose 1,6-bisphosphate. ITP + D-Tagatose 6-phosphate <=> IDP + D-Tagatose 1,6-bisphosphate (R03239, EC 2.7.1.11). Catalysed by 6-phosphofructokinase 1: FN0410.
- alpha-D-Glucose <=> alpha-D-Glucose 6-phosphate. ATP + alpha-D-Glucose <=> ADP + alpha-D-Glucose 6-phosphate (R01786, EC 2.7.1.2). Catalysed by glucokinase: FN1164.
- D-Glucose 1-phosphate <=> UDP-glucose. UTP + D-Glucose 1-phosphate <=> Diphosphate + UDP-glucose (R00289, EC 2.7.7.9). Catalysed by UTP--glucose-1-phosphate uridylyltransferase: FN1266.
- D-Glucose 1-phosphate <=> alpha-D-Glucose 6-phosphate (R00959, EC 5.4.2.2). Catalysed by phosphoglucomutase: FN0559.

This pathway is Galactose metabolism - Fusobacterium nucleatum subsp. nucleatum ATCC 25586.
KEGG pathway fnu00052
Class: Metabolism > Carbohydrate metabolism

[Modules complete in this genome]
- Galactose degradation, Leloir pathway, galactose => alpha-D-glucose-1P (M00632)
- UDP-Gal biosynthesis, Gal => UDP-Gal (M00554)
